Organism: Gigaspora margarita. Proteins placed by automatic annotation (unreviewed entries).

Sub-pathway: S-adenosylmethioninamine from S-adenosyl-L-methionine
Step 1 of 1: adenosylmethionine decarboxylase (EC 4.1.1.50). Genes: F8M41_024272 (A0A8H4ABX7)
  S-adenosyl-L-methionine + H(+) = S-adenosyl 3-(methylsulfanyl)propylamine + CO2 [RHEA:15981]

Not placed at a step:
Other members. Genes: F8M41_024272 (A0A8H4ABX3)

Pathway: S-adenosylmethioninamine biosynthesis (amine and polyamine biosynthesis) in Gigaspora margarita.
